AGORA2 Pseudomonas fluorescens UK4: Reactions with no subsystem
Organism: Pseudomonas fluorescens UK4
1 reaction.

reaction | equation | compartment | EC | gene rule | PMID
bio1 | 0.0030965 10-Formyltetrahydrofolate + 0.0030965 2-Demethylmenaquinone 8 + 0.0030965 5-Methyltetrahydrofolate + 0.0030965 acyl carrier protein + 0.025011 Peptidoglycan polymer (n subunits) + 0.0030965 Adenosylcobalamin + 0.42793 L-alanine + 0.0030965 S-Adenosyl-L-methionine + 0.2467 L-arginine + 0.20083 L-asparagine + 0.20083 L-aspartate + 40.1102 ATP + 0.0030965 calcium(2+) + 0.0030965 Chloride + 0.010648 cardiolipin (tetraoctadecanoyl, n-C18:0) + 0.010648 cardiolipin (14-methyl-hexadecanoyl, anteiso-C17) + 0.010648 cardiolipin (15-methyl-hexadecanoyl, iso-C17) + 0.0030965 CoA + 0.0030965 Co2+ + 0.025011 core oligosaccharide lipid A + 0.084104 CTP + 0.0030965 Cu2+ + 0.076147 L-cysteine + 0.012772 dATP + 0.019266 dCTP + 0.019266 dGTP + DNA replication + 0.02504 dTDP-L-rhamnose + 0.012772 dTTP + 0.0030965 FAD + 0.0030965 Fe2+ + 0.0030965 Fe3+ + 0.21909 L-glutamine + 0.21909 L-glutamate + 0.50987 Glycine + 0.0030965 Reduced glutathione + 0.13541 GTP + 35.5403 H2O + 0.079264 L-histidine + 0.2418 L-isoleucine + 0.0030965 potassium + 0.02504 KDO(2)-lipid IV(A) with laurate + 0.37539 L-leucine + 0.28544 L-lysine + 0.1278 L-methionine + 0.0030965 magnesium + 0.0030965 Mn2+ + 0.0030965 Menaquinone 8 + 0.0030965 NAD+ + 0.0030965 NADP+ + 0.010648 phosphatidylethanolamine (dioctadecanoyl, n-C18:0) + 0.010648 Phosphatidylethanolamine (14-methyl-hexadecanoyl, anteiso-C17) + 0.010648 Phosphatidylethanolamine (15-methyl-hexadecanoyl, iso-C17) + 0.010648 Phosphatidylglycerol (dioctadecanoyl, n-C18:0) + 0.010648 Phosphatidylglycerol (14-methyl-hexadecanoyl, anteiso-C17) + 0.010648 Phosphatidylglycerol (15-methyl-hexadecanoyl, iso-C17) + 0.15452 L-phenylalanine + 0.0030965 Protoheme + 0.18435 L-proline + Protein biosynthesis + 0.0030965 Putrescine + 0.0030965 Pyridoxal 5-phosphate + 0.0030965 Ubiquinone-8 + 0.0030965 Riboflavin + RNA transcription + 0.17946 L-serine + 0.0030965 Siroheme + 0.0030965 sulfate + 0.0030965 Spermidine + 0.0030965 5,6,7,8-Tetrahydrofolate + 0.0030965 Thiamine diphosphate + 0.21107 L-threonine + 0.047202 L-tryptophan + 0.12068 L-tyrosine + 0.025011 Undecaprenyl diphosphate + 0.090832 UTP + 0.35223 L-valine + 0.0030965 Zinc → 0.025011 Peptidoglycan polymer (n-1 subunits) + 40 ADP + 0.0030965 apoprotein + Produced biomass + 0.0030965 Cobinamide + 0.0030965 5,6-Dimethylbenzimidazole + 40 H+ + 39.9969 phosphate + 0.48459 Diphosphate | cytoplasm | - | - | -